Organism: Schrenkiella parvula
Source: MapMan bin assignment (PLAZA 5.0)

Genes assigned to this bin (1):
- Sp2g04270

MapMan bin: Cell cycle organisation > mitosis and meiosis > meiotic recombination > meiotic double strand break initiation > meiotic topoisomerase-VI complex > component b/MTOP6b
Identifier: 13.3.5.2.1.2
Parent bin: Cell cycle organisation > mitosis and meiosis > meiotic recombination > meiotic double strand break initiation > meiotic topoisomerase-VI complex
